Organism: Candidatus Venteria ishoeyi. Proteins placed by automatic annotation (unreviewed entries).

Other members. Genes: lspA_3 (MBHS_00149, A0A1H6FEL7)

Pathway: lipoprotein biosynthesis (signal peptide cleavage) (protein modification) in Candidatus Venteria ishoeyi.
